Pathway: One carbon pool by folate - Gymnodraco acuticeps
KEGG pathway gacu00670
Organism: Gymnodraco acuticeps (Eukaryotes > Animals > Fishes > other Teleostei)
Genes are placed on KEGG's reference pathway by orthology. The organism may not use every step.
Class: Metabolism > Metabolism of cofactors and vitamins

## C1-unit interconversion, eukaryotes (module M00141, complete in this genome)
(1) Tetrahydrofolate <=> 5,10-Methylenetetrahydrofolate. 5,10-Methylenetetrahydrofolate + Glycine + H2O <=> Tetrahydrofolate + L-Serine (R00945, EC 2.1.2.1). Catalysed by glycine hydroxymethyltransferase: shmt2 (117534182), shmt1 (117534922), 117541900, 117552834.
(2) 5,10-Methylenetetrahydrofolate <=> 5,10-Methenyltetrahydrofolate. 5,10-Methylenetetrahydrofolate + NADP+ <=> 5,10-Methenyltetrahydrofolate + NADPH (R01220, EC 1.5.1.5). Catalysed by methylenetetrahydrofolate dehydrogenase (NADP+) / methenyltetrahydrofolate cyclohydrolase / formyltetrahydrofolate synthetase: mthfd1b (117550107). Alternatively: 5,10-Methylenetetrahydrofolate + NAD+ <=> 5,10-Methenyltetrahydrofolate + NADH (R01218, EC 1.5.1.15). Catalysed by methylenetetrahydrofolate dehydrogenase(NAD+) / 5,10-methenyltetrahydrofolate cyclohydrolase: mthfd2l (117559834), mthfd2 (117561042).
(3) 5,10-Methenyltetrahydrofolate <=> 10-Formyltetrahydrofolate. 5,10-Methenyltetrahydrofolate + H2O <=> 10-Formyltetrahydrofolate + H+ (R01655, EC 3.5.4.9). Catalysed by methylenetetrahydrofolate dehydrogenase (NADP+) / methenyltetrahydrofolate cyclohydrolase / formyltetrahydrofolate synthetase: mthfd1b; methylenetetrahydrofolate dehydrogenase(NAD+) / 5,10-methenyltetrahydrofolate cyclohydrolase: mthfd2l, mthfd2.
(4) 10-Formyltetrahydrofolate <=> Tetrahydrofolate. Tetrahydrofolate + Formate + ATP <=> ADP + Orthophosphate + 10-Formyltetrahydrofolate (R00943, EC 6.3.4.3). Catalysed by methylenetetrahydrofolate dehydrogenase (NADP+) / methenyltetrahydrofolate cyclohydrolase / formyltetrahydrofolate synthetase: mthfd1b; monofunctional C1-tetrahydrofolate synthase, mitochondrial: mthfd1l (117537532).

## Methionine degradation (module M00035, complete in this genome)
(1) L-Methionine => S-Adenosyl-L-methionine. Orthophosphate + Diphosphate + S-Adenosyl-L-methionine <=> ATP + L-Methionine + H2O (R00177, EC 2.5.1.6). Catalysed by S-adenosylmethionine synthetase: mat1a (117538237), 117547048, mat2aa (117558115), 117560190, mat2ab (117561040), mat2al (117561410).
(2) S-Adenosyl-L-methionine => S-Adenosyl-L-homocysteine. S-Adenosyl-L-methionine + DNA cytosine <=> S-Adenosyl-L-homocysteine + 5-Methylcytosine in DNA (R04858, EC 2.1.1.37). Catalysed by DNA (cytosine-5)-methyltransferase 1: dnmt1 (117548847); DNA (cytosine-5)-methyltransferase 3: 117558860, 117560193.
(3) S-Adenosyl-L-homocysteine => L-Homocysteine. S-Adenosyl-L-homocysteine + H2O <=> Adenosine + L-Homocysteine (R00192, EC 3.13.2.1). Catalysed by adenosylhomocysteinase: ahcyl1 (117541935), 117545801, 117551111, ahcy (117556360), ahcyl2b (117558224).
(4) L-Serine + L-Homocysteine => L-Cystathionine. L-Serine + L-Homocysteine <=> L-Cystathionine + H2O (R01290, EC 4.2.1.22). Catalysed by cystathionine beta-synthase: cbsa (117546673), cbsb (117556851).

## Betaine biosynthesis, choline => betaine (module M00555, complete in this genome)
(1) Choline => Betaine aldehyde. Choline + Acceptor <=> Betaine aldehyde + Reduced acceptor (R01025, EC 1.1.99.1). Catalysed by choline dehydrogenase: chdh (117541856).
(2) Betaine aldehyde => Betaine. Betaine aldehyde + NAD+ + H2O <=> Betaine + NADH + 2 H+ (R02565, EC 1.2.1.8). Catalysed by aldehyde dehydrogenase family 7 member A1: aldh7a1 (117555107). Alternatively: Betaine aldehyde + NADP+ + H2O <=> Betaine + NADPH + 2 H+ (R02566, EC 1.2.1.8). Catalysed by aldehyde dehydrogenase family 7 member A1: aldh7a1.

## Betaine metabolism, animals, betaine => glycine (module M00974, complete in this genome)
(1) Betaine => N,N-Dimethylglycine. Betaine + L-Homocysteine <=> N,N-Dimethylglycine + L-Methionine (R02821, EC 2.1.1.5). Catalysed by betaine-homocysteine S-methyltransferase: 117536708, 117560599, 117560604, 117561495.
(2) N,N-Dimethylglycine => Sarcosine. N,N-Dimethylglycine + Tetrahydrofolate + Electron-transferring flavoprotein <=> Sarcosine + 5,10-Methylenetetrahydrofolate + Reduced electron-transferring flavoprotein (R01565, EC 1.5.8.4). Catalysed by dimethylglycine dehydrogenase: dmgdh (117561382).
(3) Sarcosine => Glycine. Sarcosine + Tetrahydrofolate + Electron-transferring flavoprotein <=> Glycine + 5,10-Methylenetetrahydrofolate + Reduced electron-transferring flavoprotein (R00611, EC 1.5.8.3). Catalysed by sarcosine dehydrogenase: sardh (117534085).

## Further reactions
L-Cystathionine => L-Cysteine. L-Cystathionine + H2O <=> L-Cysteine + Ammonia + 2-Oxobutanoate (R01001, EC 4.4.1.1). Catalysed by cystathionine gamma-lyase: 117555131.
5-Methyltetrahydrofolate <=> Tetrahydrofolate. 5-Methyltetrahydrofolate + L-Homocysteine <=> Tetrahydrofolate + L-Methionine (R00946, EC 2.1.1.13). Catalysed by 5-methyltetrahydrofolate--homocysteine methyltransferase: mtr (117545192).
Tetrahydrofolate <=> 5,10-Methylenetetrahydrofolate. [Protein]-S8-aminomethyldihydrolipoyllysine + Tetrahydrofolate <=> Dihydrolipoylprotein + 5,10-Methylenetetrahydrofolate + Ammonia (R04125, EC 2.1.2.10). Catalysed by glycine cleavage system T protein (aminomethyltransferase): amt (117541708).
5,10-Methylenetetrahydrofolate => 5-Methyltetrahydrofolate. 5-Methyltetrahydrofolate + NADP+ <=> 5,10-Methylenetetrahydrofolate + NADPH + H+ (R01224, EC 1.5.1.53). Catalysed by methylenetetrahydrofolate reductase (NADPH): mthfr (117559267).
5,10-Methylenetetrahydrofolate <=> Dihydrofolate. dUMP + 5,10-Methylenetetrahydrofolate <=> Dihydrofolate + dTMP (R02101, EC 2.1.1.45). Catalysed by thymidylate synthase: tyms (117544799).
Dihydrofolate <=> Tetrahydrofolate. Tetrahydrofolate + NAD+ <=> Dihydrofolate + NADH + H+ (R00936, EC 1.5.1.3). Catalysed by dihydrofolate reductase: dhfr (117541192), zgc:153031 (117550822).
Dihydrofolate <=> Tetrahydrofolate. Tetrahydrofolate + NADP+ <=> Dihydrofolate + NADPH + H+ (R00939, EC 1.5.1.3). Catalysed by dihydrofolate reductase: dhfr, zgc:153031.
5,10-Methenyltetrahydrofolate => Folinic acid. Folinic acid <=> 5,10-Methenyltetrahydrofolate + H2O (R02300, EC 2.1.2.10). Catalysed by glycine cleavage system T protein (aminomethyltransferase): amt.
Folinic acid => 5,10-Methenyltetrahydrofolate. ATP + Folinic acid + H+ <=> ADP + Orthophosphate + 5,10-Methenyltetrahydrofolate (R02301, EC 6.3.3.2). Catalysed by 5-formyltetrahydrofolate cyclo-ligase: mthfs (117539763).
5,10-Methenyltetrahydrofolate <=> 5-Formiminotetrahydrofolate. 5-Formiminotetrahydrofolate + H+ <=> 5,10-Methenyltetrahydrofolate + Ammonia (R02302, EC 4.3.1.4). Catalysed by glutamate formiminotransferase / formiminotetrahydrofolate cyclodeaminase: ftcd (117557306).
5-Formiminotetrahydrofolate <=> Tetrahydrofolate. 5-Formiminotetrahydrofolate + L-Glutamate <=> Tetrahydrofolate + N-Formimino-L-glutamate (R02287, EC 2.1.2.5). Catalysed by glutamate formiminotransferase / formiminotetrahydrofolate cyclodeaminase: ftcd.
5,10-Methenyltetrahydrofolate => Tetrahydrofolate. 5'-Phosphoribosylglycinamide + 5,10-Methenyltetrahydrofolate + H2O <=> 5'-Phosphoribosyl-N-formylglycinamide + Tetrahydrofolate (R04326, EC 2.1.2.2). Catalysed by phosphoribosylamine--glycine ligase / phosphoribosylglycinamide formyltransferase / phosphoribosylformylglycinamidine cyclo-ligase: gart (117562721).
Folinic acid => Tetrahydrofolate. Folinic acid + L-Glutamate <=> Tetrahydrofolate + N-Formyl-L-glutamate (R03189, EC 2.1.2.5). Catalysed by glutamate formiminotransferase / formiminotetrahydrofolate cyclodeaminase: ftcd.
10-Formyltetrahydrofolate => Tetrahydrofolate. 10-Formyltetrahydrofolate + NADP+ + H2O <=> Tetrahydrofolate + CO2 + NADPH + H+ (R00941, EC 1.5.1.6). Catalysed by formyltetrahydrofolate dehydrogenase: aldh1l2 (117550647).
10-Formyltetrahydrofolate <=> Tetrahydrofolate. 10-Formyltetrahydrofolate + 5'-Phosphoribosylglycinamide <=> Tetrahydrofolate + 5'-Phosphoribosyl-N-formylglycinamide (R04325, EC 2.1.2.2). Catalysed by phosphoribosylamine--glycine ligase / phosphoribosylglycinamide formyltransferase / phosphoribosylformylglycinamidine cyclo-ligase: gart.
10-Formyltetrahydrofolate <=> Tetrahydrofolate. 10-Formyltetrahydrofolate + 1-(5'-Phosphoribosyl)-5-amino-4-imidazolecarboxamide <=> Tetrahydrofolate + 1-(5'-Phosphoribosyl)-5-formamido-4-imidazolecarboxamide (R04560, EC 2.1.2.3). Catalysed by phosphoribosylaminoimidazolecarboxamide formyltransferase / IMP cyclohydrolase: atic (117549230).
Glycine + S-Adenosyl-L-methionine => Sarcosine + S-Adenosyl-L-homocysteine. S-Adenosyl-L-methionine + Glycine <=> S-Adenosyl-L-homocysteine + Sarcosine (R00367, EC 2.1.1.20). Catalysed by glycine N-methyltransferase: gnmt (117558521).
Folate => Tetrahydrofolate. Tetrahydrofolate + 2 NAD+ <=> Folate + 2 NADH + 2 H+ (R00937, EC 1.5.1.3). Catalysed by dihydrofolate reductase: dhfr, zgc:153031.
Folate => Tetrahydrofolate. Tetrahydrofolate + 2 NADP+ <=> Folate + 2 NADPH + 2 H+ (R00940, EC 1.5.1.3). Catalysed by dihydrofolate reductase: dhfr, zgc:153031.
Folate <=> Dihydrofolate. Dihydrofolate + NAD+ <=> Folate + NADH + H+ (R02235, EC 1.5.1.3). Catalysed by dihydrofolate reductase: dhfr, zgc:153031.
Folate <=> Dihydrofolate. Dihydrofolate + NADP+ <=> Folate + NADPH + H+ (R02236, EC 1.5.1.3). Catalysed by dihydrofolate reductase: dhfr, zgc:153031.

## Other genes on the map
gldc (117552085): glycine dehydrogenase (decarboxylating), mitochondrial [K00281; EC 1.4.4.2]
dldh (117556575): dihydrolipoyl dehydrogenase, mitochondrial [K00382; EC 1.8.1.4]
gcshb (117533276): glycine cleavage system protein H (aminomethyl carrier), b [K02437]
117557706: glycine cleavage system H protein, mitochondrial-like [K02437]

## Modules complete in this genome
Methionine degradation (M00035)
C1-unit interconversion, eukaryotes (M00141)
Cysteine biosynthesis, homocysteine + serine => cysteine (M00338)
Betaine biosynthesis, choline => betaine (M00555)
Glycine cleavage system (M00621)
Betaine metabolism, animals, betaine => glycine (M00974)
